L-lysine biosynthesis via DAP pathway in Fodinibius salipaludis

Class: Amino-acid biosynthesis. Proteins placed by automatic annotation (unreviewed entries).

Sub-pathway: (S)-tetrahydrodipicolinate from L-aspartate
Step 1 of 4: aspartate kinase (EC 2.7.2.4). Genes: CK503_14000 (A0A2A2G7B3)
  L-aspartate + ATP = 4-phospho-L-aspartate + ADP [RHEA:23776]
Step 1 of 4: aspartate kinase (EC 2.7.2.4); homoserine dehydrogenase (EC 1.1.1.3). Genes: CK503_10515 (A0A2A2G7I7), CK503_06760 (A0A2A2GCI1)
  L-aspartate + ATP = 4-phospho-L-aspartate + ADP [RHEA:23776]
  L-homoserine + NAD(+) = L-aspartate 4-semialdehyde + NADH + H(+) [RHEA:15757]
  L-homoserine + NADP(+) = L-aspartate 4-semialdehyde + NADPH + H(+) [RHEA:15761]
Step 3 of 4: 4-hydroxy-tetrahydrodipicolinate synthase (EC 4.3.3.7). Genes: dapA (CK503_10525, A0A2A2G9U5)
  L-aspartate 4-semialdehyde + pyruvate = (2S,4S)-4-hydroxy-2,3,4,5-tetrahydrodipicolinate + H2O + H(+) [RHEA:34171]

Sub-pathway: DL-2,6-diaminopimelate from LL-2,6-diaminopimelate
Step 1 of 1: diaminopimelate epimerase (EC 5.1.1.7). Genes: dapF (CK503_01500, A0A2A2GFT8)
  (2S,6S)-2,6-diaminopimelate = meso-2,6-diaminopimelate [RHEA:15393]

Not placed at a step:
Other members. Genes: lysA (CK503_12890, A0A2A2G913)
